LOC104801769 targets
Tarenaya hassleriana, PlantRegMap

Product: protein LEAFY-like
Method: promoter scan with the factor's binding motif, no further support

Genes with the motif in their promoter (180):
LOC104798365, LOC104798420, LOC104798460, LOC104798919, LOC104799023, LOC104799175, LOC104799182, LOC104799473, LOC104799542, LOC104799647, LOC104799824, LOC104800142, LOC104800180, LOC104800380, LOC104800465, LOC104800595, LOC104800628, LOC104800660, LOC104800938, LOC104801055, LOC104801056, LOC104801129, LOC104801193, LOC104801214, LOC104801376,
LOC104802004, LOC104802683, LOC104803331, LOC104803381, LOC104803729, LOC104803788, LOC104804161, LOC104804181, LOC104804571, LOC104805466, LOC104805500, LOC104805502, LOC104805680, LOC104805689, LOC104805903, LOC104806019, LOC104806036, LOC104806390, LOC104806430, LOC104806646, LOC104806673, LOC104806759, LOC104806760, LOC104807595, LOC104807751,
LOC104807761, LOC104807935, LOC104807941, LOC104807942, LOC104808263, LOC104808384, LOC104808467, LOC104808537, LOC104808598, LOC104808692, LOC104808730, LOC104808905, LOC104809320, LOC104809511, LOC104809656, LOC104809930, LOC104810013, LOC104810982, LOC104811715, LOC104811834, LOC104811879, LOC104811882, LOC104811920, LOC104811937, LOC104812253,
LOC104812261, LOC104812281, LOC104812514, LOC104812573, LOC104812959, LOC104813039, LOC104813172, LOC104813276, LOC104813289, LOC104813396, LOC104813462, LOC104813463, LOC104813492, LOC104813615, LOC104813942, LOC104813954, LOC104814066, LOC104814175, LOC104814962, LOC104815078, LOC104815892, LOC104815903, LOC104816003, LOC104816195, LOC104816270,
LOC104816272, LOC104816561, LOC104816854, LOC104817286, LOC104817526, LOC104817911, LOC104817933, LOC104818111, LOC104818173, LOC104818275, LOC104818551, LOC104818730, LOC104818796, LOC104818914, LOC104818927, LOC104819198, LOC104819369, LOC104819524, LOC104819697, LOC104819716, LOC104819736, LOC104819887, LOC104820114, LOC104820115, LOC104820434,
LOC104820670, LOC104820756, LOC104820768, LOC104821077, LOC104821312, LOC104821513, LOC104821597, LOC104821701, LOC104821811, LOC104821847, LOC104821933, LOC104821973, LOC104822450, LOC104822597, LOC104822603, LOC104822660, LOC104822865, LOC104822901, LOC104823221, LOC104823276, LOC104823387, LOC104823746, LOC104823906, LOC104824110, LOC104824301,
LOC104824346, LOC104824633, LOC104824836, LOC104824906, LOC104824960, LOC104825200, LOC104825267, LOC104825397, LOC104825576, LOC104825586, LOC104825695, LOC104825730, LOC104825780, LOC104825783, LOC104825839, LOC104826199, LOC104826404, LOC104826527, LOC104827015, LOC104827081, LOC104827167, LOC104827168, LOC104827187, LOC104827231, LOC104827257,
LOC104827278, LOC104827395, LOC104827517, TRNAG-GCC, TRNAS-AGA
